# Valine, leucine and isoleucine biosynthesis - Xanthomonas cucurbitae
KEGG pathway xcz00290
Organism: Xanthomonas cucurbitae (Prokaryotes > Bacteria > other Gammaproteobacteria > Xanthomonas)
The steps and any description are KEGG's general ones. This genome's genes are matched to them by orthology.
Class: Metabolism > Amino acid metabolism

Valine/isoleucine biosynthesis, pyruvate => valine / 2-oxobutanoate => isoleucine (module M00019, complete in this genome)
1. Pyruvate => (S)-2-Acetolactate. (S)-2-Acetolactate + CO2 <=> 2 Pyruvate (R00226, EC 2.2.1.6). Catalysed by acetolactate synthase I/II/III large subunit: EBN15_15430; acetolactate synthase II small subunit: EBN15_15435.
2. (S)-2-Acetolactate <=> 3-Hydroxy-3-methyl-2-oxobutanoic acid (R05071, EC 1.1.1.86). Catalysed by ketol-acid reductoisomerase: ilvC (EBN15_15425).
3. 3-Hydroxy-3-methyl-2-oxobutanoic acid <=> (R)-2,3-Dihydroxy-3-methylbutanoate. (R)-2,3-Dihydroxy-3-methylbutanoate + NADP+ <=> 3-Hydroxy-3-methyl-2-oxobutanoic acid + NADPH + H+ (R04440, EC 1.1.1.86). Catalysed by ketol-acid reductoisomerase: ilvC.
  Alternative to steps 2-3: (S)-2-Acetolactate => (R)-2,3-Dihydroxy-3-methylbutanoate. (R)-2,3-Dihydroxy-3-methylbutanoate + NADP+ <=> (S)-2-Acetolactate + NADPH + H+ (R04439, EC 1.1.1.86). Catalysed by ketol-acid reductoisomerase: ilvC.
4. (R)-2,3-Dihydroxy-3-methylbutanoate => 3-Methyl-2-oxobutanoic acid. (R)-2,3-Dihydroxy-3-methylbutanoate <=> 3-Methyl-2-oxobutanoic acid + H2O (R04441, EC 4.2.1.9). Catalysed by dihydroxy-acid dehydratase: EBN15_01695.
5. 3-Methyl-2-oxobutanoic acid => L-Valine. L-Valine + 2-Oxoglutarate <=> 3-Methyl-2-oxobutanoic acid + L-Glutamate (R01214, EC 2.6.1.42). Catalysed by branched-chain amino acid aminotransferase: EBN15_03565.
6. New starting compound: 2-Oxobutanoate => (S)-2-Aceto-2-hydroxybutanoate. Pyruvate + 2-Oxobutanoate <=> (S)-2-Aceto-2-hydroxybutanoate + CO2 (R08648, EC 2.2.1.6). Catalysed by acetolactate synthase I/II/III large subunit: EBN15_15430; acetolactate synthase II small subunit: EBN15_15435.
7. (S)-2-Aceto-2-hydroxybutanoate <=> (R)-3-Hydroxy-3-methyl-2-oxopentanoate (R05069, EC 1.1.1.86). Catalysed by ketol-acid reductoisomerase: ilvC.
8. (R)-3-Hydroxy-3-methyl-2-oxopentanoate <=> (R)-2,3-Dihydroxy-3-methylpentanoate. (R)-2,3-Dihydroxy-3-methylpentanoate + NADP+ <=> (R)-3-Hydroxy-3-methyl-2-oxopentanoate + NADPH + H+ (R05068, EC 1.1.1.86). Catalysed by ketol-acid reductoisomerase: ilvC.
9. (R)-2,3-Dihydroxy-3-methylpentanoate => (S)-3-Methyl-2-oxopentanoic acid. (R)-2,3-Dihydroxy-3-methylpentanoate <=> (S)-3-Methyl-2-oxopentanoic acid + H2O (R05070, EC 4.2.1.9). Catalysed by dihydroxy-acid dehydratase: EBN15_01695.
10. (S)-3-Methyl-2-oxopentanoic acid => L-Isoleucine. L-Isoleucine + 2-Oxoglutarate <=> (S)-3-Methyl-2-oxopentanoic acid + L-Glutamate (R02199, EC 2.6.1.42). Catalysed by branched-chain amino acid aminotransferase: EBN15_03565.

Leucine biosynthesis, 2-oxoisovalerate => 2-oxoisocaproate (module M00432, complete in this genome)
1. 3-Methyl-2-oxobutanoic acid + Acetyl-CoA => alpha-Isopropylmalate. alpha-Isopropylmalate + CoA <=> Acetyl-CoA + 3-Methyl-2-oxobutanoic acid + H2O (R01213, EC 2.3.3.13). Catalysed by 2-isopropylmalate synthase: EBN15_15445.
2. alpha-Isopropylmalate <=> (2R,3S)-3-Isopropylmalate. alpha-Isopropylmalate <=> 2-Isopropylmaleate + H2O (R03968, EC 4.2.1.33). Catalysed by 3-isopropylmalate/(R)-2-methylmalate dehydratase large subunit: leuC (EBN15_15465); 3-isopropylmalate/(R)-2-methylmalate dehydratase small subunit: leuD (EBN15_15460). Then: (2R,3S)-3-Isopropylmalate <=> 2-Isopropylmaleate + H2O (R04001, EC 4.2.1.33). Catalysed by 3-isopropylmalate/(R)-2-methylmalate dehydratase large subunit: leuC; 3-isopropylmalate/(R)-2-methylmalate dehydratase small subunit: leuD.
3. (2R,3S)-3-Isopropylmalate => 4-Methyl-2-oxopentanoate. (2R,3S)-3-Isopropylmalate + NAD+ <=> (2S)-2-Isopropyl-3-oxosuccinate + NADH + H+ (R04426, EC 1.1.1.85). Catalysed by 3-isopropylmalate dehydrogenase: leuB (EBN15_15455). Then: 4-Methyl-2-oxopentanoate + CO2 <=> (2S)-2-Isopropyl-3-oxosuccinate (R01652). Non-enzymatic.

Isoleucine biosynthesis, pyruvate => 2-oxobutanoate (module M00535, partly present)
1. Pyruvate => (R)-2-Methylmalate. Reaction R07399. No gene is listed for this step.
2. (R)-2-Methylmalate => 2-Methylmaleate. (R)-2-Methylmalate <=> 2-Methylmaleate + H2O (R03896, EC 4.2.1.35). Catalysed by 3-isopropylmalate/(R)-2-methylmalate dehydratase large subunit: leuC; 3-isopropylmalate/(R)-2-methylmalate dehydratase small subunit: leuD.
3. 2-Methylmaleate => D-erythro-3-Methylmalate. 2-Methylmaleate + H2O <=> D-erythro-3-Methylmalate (R03898, EC 4.2.1.35). Catalysed by 3-isopropylmalate/(R)-2-methylmalate dehydratase large subunit: leuC; 3-isopropylmalate/(R)-2-methylmalate dehydratase small subunit: leuD.
4. D-erythro-3-Methylmalate => 2-Oxobutanoate. 2-Oxobutanoate + CO2 + NADH + H+ <=> D-erythro-3-Methylmalate + NAD+ (R00994, EC 1.1.1.85). Catalysed by 3-isopropylmalate dehydrogenase: leuB.

Further reactions
  L-Threonine => 2-Oxobutanoate. L-Threonine <=> 2-Oxobutanoate + Ammonia (R00996, EC 4.3.1.19). Catalysed by threonine dehydratase: EBN15_15440, EBN15_01885.
  3-Methyl-2-oxobutanoic acid <=> L-Valine. L-Valine + Pyruvate <=> 3-Methyl-2-oxobutanoic acid + L-Alanine (R01215, EC 2.6.1.66). Catalysed by alanine-synthesizing transaminase: EBN15_15665.
  3-Methyl-2-oxobutanoic acid => L-Valine. L-Valine + H2O + NAD+ <=> 3-Methyl-2-oxobutanoic acid + Ammonia + NADH + H+ (R01434, EC 1.4.1.9). Catalysed by leucine dehydrogenase: EBN15_05660.
  (S)-3-Methyl-2-oxopentanoic acid => L-Isoleucine. L-Isoleucine + NAD+ + H2O <=> (S)-3-Methyl-2-oxopentanoic acid + Ammonia + NADH + H+ (R02196, EC 1.4.1.9). Catalysed by leucine dehydrogenase: EBN15_05660.
  L-Leucine <=> 4-Methyl-2-oxopentanoate. L-Leucine + H2O + NAD+ <=> 4-Methyl-2-oxopentanoate + Ammonia + NADH + H+ (R01088, EC 1.4.1.9). Catalysed by leucine dehydrogenase: EBN15_05660.
  L-Leucine <=> 4-Methyl-2-oxopentanoate. L-Leucine + 2-Oxoglutarate <=> 4-Methyl-2-oxopentanoate + L-Glutamate (R01090, EC 2.6.1.42). Catalysed by branched-chain amino acid aminotransferase: EBN15_03565.

Compounds on the reference map, across all species
Pyruvate; Acetyl-CoA; 2-Oxobutanoate; L-Leucine; 3-Methyl-2-oxobutanoic acid; L-Valine; L-Threonine; 4-Methyl-2-oxopentanoate; L-Isoleucine; (S)-3-Methyl-2-oxopentanoic acid; 2-Methylmaleate; alpha-Isopropylmalate; (R)-2-Methylmalate; 2-Isopropylmaleate; 3-Hydroxy-3-methyl-2-oxobutanoic acid; (2S)-2-Isopropyl-3-oxosuccinate; (R)-2,3-Dihydroxy-3-methylbutanoate; (2R,3S)-3-Isopropylmalate; (S)-2-Aceto-2-hydroxybutanoate; (R)-2,3-Dihydroxy-3-methylpentanoate; (S)-2-Acetolactate; D-erythro-3-Methylmalate; (R)-3-Hydroxy-3-methyl-2-oxopentanoate

Modules complete in this genome
  Valine/isoleucine biosynthesis, pyruvate => valine / 2-oxobutanoate => isoleucine (M00019)
  Isoleucine biosynthesis, threonine => 2-oxobutanoate => isoleucine (M00570)
  Leucine biosynthesis, 2-oxoisovalerate => 2-oxoisocaproate (M00432)

Related pathways
  Glycine, serine and threonine metabolism; Valine, leucine and isoleucine degradation; Pyruvate metabolism
